IMP biosynthesis via salvage pathway in Blastococcus saxobsidens DD2

Class: Purine metabolism. Proteins placed by automatic annotation (unreviewed entries).

Sub-pathway: IMP from hypoxanthine
Step 1 of 1: hypoxanthine phosphoribosyltransferase (EC 2.4.2.8). Genes: hpt (BLASA_0575, H6RPW2)
  GMP + diphosphate = guanine + 5-phospho-alpha-D-ribose 1-diphosphate [RHEA:25424]
  IMP + diphosphate = hypoxanthine + 5-phospho-alpha-D-ribose 1-diphosphate [RHEA:17973]
